KBase model GCF_000800805.1: Reactions with no subsystem
Organism: Candidatus Methanoplasma termitum
150 reactions and 47 genes.

reaction | equation | compartment | EC | gene rule | PMID
FACOAL160(ISO) | ATP + CoA + fa6 -> PPi + AMP + fa6coa | cytosol | 6.2.1.3 | Mpt1_RS02720 | -
citrate hydroxymutase | Citrate <-> Isocitrate | cytosol | 4.2.1.3 | acnA | -
DNA replication | -> DNA replication | cytosol | - | gyrA and gyrB and dnaG and smc | -
GramNegativeBiomass auto biomass | 35.5403 H2O + 40.1102 ATP + 0.00309647 NAD + 0.00309647 NADP + 0.00309647 CoA + 0.00309647 FAD + 0.00309647 Pyridoxal phosphate + 0.00309647 S-Adenosyl-L-methionine + 0.219088 L-Glutamate + 0.00309647 Heme + 0.00309647 Mn2+ + 0.50987 Glycine + 0.00309647 Zn2+ + 0.427934 L-Alanine + 0.135407 GTP + 0.285438 L-Lysine + 0.200831 L-Aspartate + 0.00309647 GSH + 0.00309647 Sulfate + 0.246697 L-Arginine + 0.0841036 CTP + 0.219088 L-Glutamine + 0.179456 L-Serine + 0.00309647 TPP + 0.00309647 Cu2+ + 0.127801 L-Methionine + 0.0908319 UTP + 0.00309647 Ca2+ + 0.0472019 L-Tryptophan + 0.154519 L-Phenylalanine + 0.120677 L-Tyrosine + 0.0761465 L-Cysteine + 0.00309647 Tetrahydrofolate + 0.00309647 Cl- + 0.375389 L-Leucine + 0.0162771 dATP + 0.00309647 Putrescine + 0.0792636 L-Histidine + 0.184355 L-Proline + 0.200831 L-Asparagine + 0.00309647 Co2+ + 0.352233 L-Valine + 0.211073 L-Threonine + 0.00309647 Calomide + 0.00309647 10-Formyltetrahydrofolate + 0.00309647 K+ + 0.00309647 Riboflavin + 0.0157645 dGTP + 0.00309647 Mg + 0.00309647 Spermidine + 0.241799 L-Isoleucine + 0.00309647 5-Methyltetrahydrofolate + 0.0157645 dCTP + 0.0162771 TTP + 0.00309647 Siroheme + 0.0250106 Bactoprenyl diphosphate + 0.00309647 Fe2+ + 0.00309647 fe3 + 0.00309647 ACP + 0.00309647 2-Demethylmenaquinone 8 + 0.0250106 core oligosaccharide lipid A + 0.00309647 Menaquinone 8 + 0.010648 phosphatidylethanolamine dioctadecanoyl + 0.010648 Phosphatidylglycerol dioctadecanoyl + 0.00309647 Ubiquinone-8 + 0.0250106 Peptidoglycan polymer (n subunits) + 0.010648 Diisoheptadecanoylphosphatidylethanolamine + 0.010648 Dianteisoheptadecanoylphosphatidylethanolamine + 0.010648 Diisoheptadecanoylphosphatidylglycerol + 0.010648 Dianteisoheptadecanoylphosphatidylglycerol + 0.010648 Stearoylcardiolipin (B. subtilis) + 0.010648 Isoheptadecanoylcardiolipin (B. subtilis) + 0.010648 Anteisoheptadecanoylcardiolipin (B. subtilis) + Protein biosynthesis + DNA replication + RNA transcription -> 40 ADP + 39.9969 Phosphate + 0.484601 PPi + 40 H+ + 0.00309647 Dimethylbenzimidazole + 0.00309647 Cobinamide + Biomass + 0.00309647 apo-ACP + 0.0250106 Peptidoglycan polymer (n-1 subunits) | cytosol | - | - | -
Peptidoglycan subunit synthesis | Undecaprenyl-diphospho-N-acetylmuramoyl--N-acetylglucosamine-L-ala-D-glu-meso-2-6-diaminopimeloyl-D-ala-D-ala + Peptidoglycan polymer (n-1 subunits) -> Bactoprenyl diphosphate + Peptidoglycan polymer (n subunits) | cytosol | - | - | -
aminopeptidase | H2O + gly-asp-L <-> Glycine + L-Aspartate | cytosol | 3.4.13.18 | map or Mpt1_RS00485 | -
Gly-Phe aminopeptidase | H2O + Gly-Phe <-> Glycine + L-Phenylalanine | cytosol | 3.4.11.2 | map or Mpt1_RS00485 | -
aminopeptidase | H2O + L-alanylglycine <-> Glycine + L-Alanine | cytosol | 3.4.13.18 | map or Mpt1_RS00485 | -
Gly-Try aminopeptidase | H2O + Gly-Tyr <-> Glycine + L-Tyrosine | cytosol | 3.4.11.2 | map or Mpt1_RS00485 | -
aminopeptidase | H2O + Gly-Gln <-> Glycine + L-Glutamine | cytosol | 3.4.13.18 | map or Mpt1_RS00485 | -
Gly-Cys aminopeptidase | H2O + Gly-Cys <-> Glycine + L-Cysteine | cytosol | 3.4.11.2 | map or Mpt1_RS00485 | -
methionyl aminopeptidase | H2O + gly-glu-L <-> L-Glutamate + Glycine | cytosol | - | map or Mpt1_RS00485 | -
10-Formyltetrahydrofolate:L-glutamate ligase (ADP-forming) | ATP + L-Glutamate + 10-Formyltetrahydrofolate -> ADP + Phosphate + H+ + 10-Formyl-THF-L-glutamate | cytosol | 6.3.2.12, 6.3.2.17 | Mpt1_RS01980 | -
methionyl aminopeptidase | H2O + ala-L-glu-L <-> L-Glutamate + L-Alanine | cytosol | - | map or Mpt1_RS00485 | -
4-Hydroxy-L-glutamate:2-oxoglutarate aminotransferase | 2-Oxoglutarate + 4-Hydroxy-L-glutamate <-> L-Glutamate + 4-Hydroxy-2-oxoglutarate | cytosol | 2.6.1.23 | Mpt1_RS00845 and Mpt1_RS00445 and Mpt1_RS03275 and Mpt1_RS06480 | -
methionyl aminopeptidase | H2O + ala-L-Thr-L <-> L-Alanine + L-Threonine | cytosol | - | map or Mpt1_RS00485 | -
aminopeptidase | H2O + Ala-Gln <-> L-Alanine + L-Glutamine | cytosol | 3.4.13.18 | map or Mpt1_RS00485 | -
aminopeptidase | H2O + ala-L-asp-L <-> L-Alanine + L-Aspartate | cytosol | 3.4.13.18 | map or Mpt1_RS00485 | -
aminopeptidase | H2O + Ala-His <-> L-Alanine + L-Histidine | cytosol | 3.4.13.18 | map or Mpt1_RS00485 | -
methionyl aminopeptidase | H2O + H+ + met-L-ala-L <-> L-Alanine + L-Methionine | cytosol | - | map or Mpt1_RS00485 | -
aminopeptidase | H2O + Gly-Met <-> Glycine + L-Methionine | cytosol | 3.4.13.18 | map or Mpt1_RS00485 | -
Gly-Leu aminopeptidase | H2O + Gly-Leu <-> Glycine + L-Leucine | cytosol | 3.4.11.2 | map or Mpt1_RS00485 | -
methionyl aminopeptidase | H2O + gly-asn-L <-> Glycine + L-Asparagine | cytosol | - | map or Mpt1_RS00485 | -
Aspartate oxidase | FAD + L-Aspartate -> FADH2 + Iminoaspartate | cytosol | - | - | -
stearoyl-cardiolipin synthase | 2 Phosphatidylglycerol dioctadecanoyl <-> Glycerol + Stearoylcardiolipin (B. subtilis) | cytosol | - | cls | -
isoheptadecanoyl-cardiolipin synthase | 2 Diisoheptadecanoylphosphatidylglycerol <-> Glycerol + Isoheptadecanoylcardiolipin (B. subtilis) | cytosol | - | cls | -
anteisoheptadecanoyl-cardiolipin synthase | 2 Dianteisoheptadecanoylphosphatidylglycerol <-> Glycerol + Anteisoheptadecanoylcardiolipin (B. subtilis) | cytosol | - | cls | -
myristoyl-cardiolipin synthase | 2 Phosphatidylglycerol ditetradecanoyl <-> Glycerol + Myristoylcardiolipin (B. subtilis) | cytosol | - | cls | -
isohexadecanoyl-cardiolipin synthase | 2 Diisohexadecanoylphosphatidylglycerol <-> Glycerol + Isohexadecanoylcardiolipin (B. subtilis) | cytosol | - | cls | -
isopentadecanoyl-cardiolipin synthase | 2 Diisopentadecanoylphosphatidylglycerol <-> Glycerol + Isopentadecanoylcardiolipin (B. subtilis) | cytosol | - | cls | -
palmitoyl-cardiolipin synthase | 2 Phosphatidylglycerol dihexadecanoyl <-> Glycerol + Palmitoylcardiolipin (B. subtilis) | cytosol | - | cls | -
isotetradecanoyl-cardiolipin synthase | 2 Diisotetradecanoylphosphatidylglycerol <-> Glycerol + Isotetradecanoylcardiolipin (B. subtilis) | cytosol | - | cls | -
anteisopentadecanoyl-cardiolipin synthase | 2 Dianteisopentadecanoylphosphatidylglycerol <-> Glycerol + Anteisopentadecanoylcardiolipin (B. subtilis) | cytosol | - | cls | -
isopentadecanoyl-CDPdiacylglycerol:sn-glycerol-3-phosphate 3-phosphatidyltransferase | Glycerol-3-phosphate + CDP-1,2-diisopentadecanoylglycerol <-> CMP + Diisopentadecanoylphosphatidylglycerophosphate | cytosol | 2.7.8.5 | Mpt1_RS05870 | -
8-methyl-3-oxo-nonanoyl-ACP:NADP+ oxidoreductase | NADPH + H+ + 8-methyl-3-oxo-nonanoyl-ACP <-> NADP + 8-methyl-3-hydroxy-nonanoyl-ACP | cytosol | 1.1.1.0 | Mpt1_RS07270 and Mpt1_RS07275 | -
NAD kinase (dTTP) | NAD + TTP <-> NADP + H+ + dTDP | cytosol | 2.7.1.23 | Mpt1_RS00640 | -
methionyl aminopeptidase | H2O + gly-pro-L -> Glycine + L-Proline | cytosol | - | map or Mpt1_RS00485 | -
FACOAL150(anteiso) | ATP + CoA + fa4 -> PPi + AMP + fa4coa | cytosol | 6.2.1.3 | Mpt1_RS02720 | -
3-Hydroxyoctodecanoyl-ACP:NADP+ oxidoreductase | NADPH + H+ + 3-Oxooctodecanoyl-ACP <-> NADP + 3-Hydroxyoctodecanoyl-ACP | cytosol | 1.1.1.0 | Mpt1_RS07270 and Mpt1_RS07275 | -
anteisopentadecanoyl-CDPdiacylglycerol:sn-glycerol-3-phosphate 3-phosphatidyltransferase | Glycerol-3-phosphate + CDP-1,2-dianteisopentadecanoylglycerol <-> CMP + Dianteisopentadecanoylphosphatidylglycerophosphate | cytosol | 2.7.8.5 | Mpt1_RS05870 | -
pyruvate ferredoxin oxidoreductase | CO2 + Acetyl-CoA + H+ + Reducedferredoxin <-> CoA + Pyruvate + Oxidizedferredoxin | cytosol | 1.2.7.1 | Mpt1_RS03805 or Mpt1_RS03790 or Mpt1_RS03795 | -
2-Acetolactate pyruvate-lyase (carboxylating) | TPP + ALCTT <-> Pyruvate + 2-Hydroxyethyl-ThPP | cytosol | 2.2.1.6 | ilvB | -
D-alanine:oxygen oxidoreductase (deaminating) | NH3 + Pyruvate + H2O2 -> H2O + O2 + D-Alanine | cytosol | 1.4.3.19, 1.4.3.3 | - | -
(S)-2-Aceto-2-hydroxybutanoate pyruvate-lyase (carboxylating) | 2-Oxobutyrate + 2-Hydroxyethyl-ThPP <-> TPP + 2-Aceto-2-hydroxybutanoate | cytosol | 2.2.1.6 | ilvB | -
NCAIR synthetase and NCAIR mutase | ATP + H2CO3 + AIR -> ADP + Phosphate + H+ + 5'-Phosphoribosyl-4-carboxy-5-aminoimidazole | cytosol | - | purE | -
4-methyl-3-oxo-pentanoyl-ACP:NADP+ oxidoreductase | NADPH + H+ + 4-methyl-3-oxo-pentanoyl-ACP <-> NADP + 4-methyl-3-hydroxy-pentanoyl-ACP | cytosol | 1.1.1.0 | Mpt1_RS07270 and Mpt1_RS07275 | -
10-methyl-3-oxo-undecanoyl-ACP:NADP+ oxidoreductase | NADPH + H+ + 10-methyl-3-oxo-undecanoyl-ACP <-> NADP + 10-methyl-3-hydroxy-undecanoyl-ACP | cytosol | 1.1.1.0 | Mpt1_RS07270 and Mpt1_RS07275 | -
4-amino-5-hydroxymethyl-2-methylpyrimidine synthetase | H2O + AIR <-> 0.5 O2 + Phosphate + H+ + Glycolaldehyde + Toxopyrimidine | cytosol | - | thiC | -
Ethanolamine:oxygen oxidoreductase (deaminating) | NH3 + H2O2 + Glycolaldehyde -> H2O + O2 + Aminoethanol | cytosol | 1.4.3.8 | - | -
RNA transcription | -> RNA transcription | cytosol | - | Mpt1_RS01085 | -
isohexadecanoyl-CDPdiacylglycerol:sn-glycerol-3-phosphate 3-phosphatidyltransferase | Glycerol-3-phosphate + CDP-1,2-diisohexadecanoylglycerol <-> CMP + Diisohexadecanoylphosphatidylglycerophosphate | cytosol | 2.7.8.5 | Mpt1_RS05870 | -
aldehyde dehydrogenase (aminoacetaldehyde, NAD) | H2O + NAD + Aminoacetaldehyde -> NADH + Glycine + 2 H+ | cytosol | - | Mpt1_RS06645 | -
aminopeptidase | H2O + Ala-Leu -> L-Alanine + L-Leucine | cytosol | 3.4.13.18 | map or Mpt1_RS00485 | -
FACOAL170(anteiso) | ATP + CoA + fa12 -> PPi + AMP + fa12coa | cytosol | 6.2.1.3 | Mpt1_RS02720 | -
anteisoheptadecanoyl-1-acylglycerol-3-phosphate O-acyltransferase | fa12coa + 1-anteisoheptadecanoyl-sn-glycerol 3-phosphate -> CoA + H+ + 1,2-dianteisoheptadecanoyl-sn-glycerol 3-phosphate | cytosol | 2.3.1.51 | - | -
anteisoheptadecanoyl-phosphatidate cytidylyltransferase | CTP + 1,2-dianteisoheptadecanoyl-sn-glycerol 3-phosphate -> PPi + H+ + CDP-1,2-dianteisoheptadecanoylglycerol | cytosol | 2.7.7.41 | - | -
anteisoheptadecanoyl-CDPdiacylglycerol:sn-glycerol-3-phosphate 3-phosphatidyltransferase | Glycerol-3-phosphate + CDP-1,2-dianteisoheptadecanoylglycerol <-> CMP + Dianteisoheptadecanoylphosphatidylglycerophosphate | cytosol | 2.7.8.5 | Mpt1_RS05870 | -
anteisoheptadecanoyl-Phosphatidylglycerophosphate phosphohydrolase | H2O + Dianteisoheptadecanoylphosphatidylglycerophosphate -> Phosphate + H+ + Dianteisoheptadecanoylphosphatidylglycerol | cytosol | 3.1.3.27 | - | -
anteisoheptadecanoyl-CDPdiacylglycerol-serine O-phosphatidyltransferase | L-Serine + CDP-1,2-dianteisoheptadecanoylglycerol -> CMP + 2 H+ + Dianteisoheptadecanoylphosphatidylserine | cytosol | 2.7.8.8 | - | -
anteisoheptadecanoyl-phosphatidylserine decarboxylase | 2 H+ + Dianteisoheptadecanoylphosphatidylserine -> CO2 + Dianteisoheptadecanoylphosphatidylethanolamine | cytosol | 4.1.1.65 | - | -
anteisoheptadecanoyl-glycerol-3-phosphate O-acyltransferase | Glycerol-3-phosphate + fa12coa -> CoA + 1-anteisoheptadecanoyl-sn-glycerol 3-phosphate | cytosol | 2.3.1.15 | - | -
Protein biosynthesis | -> Protein biosynthesis | cytosol | - | ileS and pheT and pheS and serS and Mpt1_RS04575 and aspS and Mpt1_RS05305 and metG and Mpt1_RS03050 and cysS and Mpt1_RS04670 and aspS and Mpt1_RS01545 and hisS and Mpt1_RS03445 and Mpt1_RS00700 and leuS and argS and gatB and Mpt1_RS00370 | -
14-methyl-3-oxo-pentadecanoyl-ACP:NADP+ oxidoreductase | NADPH + H+ + 14-methyl-3-oxo-pentadecanoyl-ACP <-> NADP + 14-methyl-3-hydroxy-pentadecanoyl-ACP | cytosol | 1.1.1.0 | Mpt1_RS07270 and Mpt1_RS07275 | -
2-Acetolactate methylmutase | ALCTT <-> 2-Oxo-3-hydroxyisovalerate | cytosol | 5.4.99.3 | ilvC | -
rxn04132 | H2O + 5-Hydroxyisourate -> CO2 + H+ + (R)-Allantoin | cytosol | - | - | -
FACOAL140(ISO) | ATP + CoA + fa1 -> PPi + AMP + fa1coa | cytosol | 6.2.1.3 | Mpt1_RS02720 | -
FACOAL170(ISO) | ATP + CoA + fa11 -> PPi + AMP + fa11coa | cytosol | 6.2.1.3 | Mpt1_RS02720 | -
isoheptadecanoyl-1-acylglycerol-3-phosphate O-acyltransferase | fa11coa + 1-isoheptadecanoyl-sn-glycerol 3-phosphate -> CoA + H+ + 1,2-diisoheptadecanoyl-sn-glycerol 3-phosphate | cytosol | 2.3.1.51 | - | -
isoheptadecanoyl-phosphatidate cytidylyltransferase | CTP + 1,2-diisoheptadecanoyl-sn-glycerol 3-phosphate -> PPi + H+ + CDP-1,2-diisoheptadecanoylglycerol | cytosol | 2.7.7.41 | - | -
isoheptadecanoyl-CDPdiacylglycerol:sn-glycerol-3-phosphate 3-phosphatidyltransferase | Glycerol-3-phosphate + CDP-1,2-diisoheptadecanoylglycerol <-> CMP + Diisoheptadecanoylphosphatidylglycerophosphate | cytosol | 2.7.8.5 | Mpt1_RS05870 | -
isoheptadecanoyl-Phosphatidylglycerophosphate phosphohydrolase | H2O + Diisoheptadecanoylphosphatidylglycerophosphate -> Phosphate + H+ + Diisoheptadecanoylphosphatidylglycerol | cytosol | 3.1.3.27 | - | -
isoheptadecanoyl-CDPdiacylglycerol-serine O-phosphatidyltransferase | L-Serine + CDP-1,2-diisoheptadecanoylglycerol -> CMP + 2 H+ + Diisoheptadecanoylphosphatidylserine | cytosol | 2.7.8.8 | - | -
isoheptadecanoyl-phosphatidylserine decarboxylase | 2 H+ + Diisoheptadecanoylphosphatidylserine -> CO2 + Diisoheptadecanoylphosphatidylethanolamine | cytosol | 4.1.1.65 | - | -
isoheptadecanoyl-glycerol-3-phosphate O-acyltransferase | Glycerol-3-phosphate + fa11coa -> CoA + 1-isoheptadecanoyl-sn-glycerol 3-phosphate | cytosol | 2.3.1.15 | - | -
FACOAL150(ISO) | ATP + CoA + fa3 -> PPi + AMP + fa3coa | cytosol | 6.2.1.3 | Mpt1_RS02720 | -
6-methyl-3-oxo-heptanoyl-ACP:NADP+ oxidoreductase | NADPH + H+ + 6-methyl-3-oxo-heptanoyl-ACP <-> NADP + 6-methyl-3-hydroxy-heptanoyl-ACP | cytosol | 1.1.1.0 | Mpt1_RS07270 and Mpt1_RS07275 | -
rxn04133 | H2O + 5-Hydroxyisourate -> CO2 + H+ + Allantoin | cytosol | - | - | -
hydrogen peroxide reductase (thioredoxin) | H2O2 + trdrd -> 2 H2O + trdox | cytosol | 1.11.1.- | trxA | -
isotetradecanoyl-CDPdiacylglycerol:sn-glycerol-3-phosphate 3-phosphatidyltransferase | Glycerol-3-phosphate + CDP-1,2-diisotetradecanoylglycerol <-> CMP + Diisotetradecanoylphosphatidylglycerophosphate | cytosol | 2.7.8.5 | Mpt1_RS05870 | -
12-methyl-3-oxo-tridecanoyl-ACP:NADP+ oxidoreductase | NADPH + H+ + 12-methyl-3-oxo-tridecanoyl-ACP <-> NADP + 12-methyl-3-hydroxy-tridecanoyl-ACP | cytosol | 1.1.1.0 | Mpt1_RS07270 and Mpt1_RS07275 | -
L-Arginine,NADPH:oxygen oxidoreductase (nitric-oxide-forming) | 2 H2O + NADP + H+ + 2 Citrulline + 2 NO -> NADPH + 3 O2 + 2 L-Arginine | cytosol | 1.14.13.39 | - | -
2-octaprenylphenol hydroxylase | O2 + 2 2-Octaprenylphenol -> 2 2-Octaprenyl-6-hydroxyphenol | cytosol | - | - | -
rxn12008 | Isopentenyldiphosphate + all-trans-Heptaprenyl diphosphate -> PPi + H+ + Farnesylfarnesylgeraniol | cytosol | 2.5.1.- | - | -
L-serine:NAD+ oxidoreductase (deaminating) | NADH + NH3 + H+ + Hydroxypyruvate -> H2O + NAD + L-Serine | cytosol | 1.4.1.7 | - | -
menaquinone biosynthesis protein-related | 2-Oxoglutarate + H+ + Isochorismate -> CO2 + Pyruvate + SHCHC | cytosol | 2.5.1.64, 4.1.1.71, 4.1.3.- | - | -
(3R)-3-Hydroxypalmitoyl-[acyl-carrier-protein] hydro-lyase | H2O + Tetradecenoyl-ACP -> HMA | cytosol | - | - | -
sulphite reductase | 6 H+ + Sulfite + 3 Reducedferredoxin -> 3 H2O + H2S + 3 Oxidizedferredoxin | cytosol | 1.8.7.1 | - | -
Ferrocytochrome-c:oxygen oxidoreductase | O2 + 4 H+ + 4 Cytochrome c2+ -> 2 H2O + 4 Cytochrome c3+ | cytosol | 1.7.2.1, 1.9.3.1 | - | -
4-hydroxy-benzyl-alcohol dehydrogenase | NAD + 4-Hydroxy-benzylalcohol -> NADH + H+ + p-Hydroxybenzaldehyde | cytosol | - | - | -
rxn12060 | 2 S-Adenosyl-homocysteine + 2 H+ + Theophylline -> 2 S-Adenosyl-L-methionine + XAN | cytosol | - | - | -
D-glucose-6-phosphate aldose-ketose-isomerase | D-glucose-6-phosphate -> D-fructose-6-phosphate | cytosol | 5.3.1.9 | - | -
Glucosamine-6-phosphate deaminase | NH3 + D-fructose-6-phosphate -> H2O + D-Glucosamine1-phosphate | cytosol | - | - | -
Succinyl-CoA hydrolase | CoA + Succinate + H+ -> H2O + Succinyl-CoA | cytosol | 3.1.2.3 | - | -
2-octaprenyl-6-methoxyphenol hydroxylase | O2 + 2-Octaprenyl-6-methoxyphenol -> H2O + 2-Octaprenyl-6-methoxy-1,4-benzoquinone | cytosol | - | - | -
5-methyltetrahydrofolate:ferredoxin oxidoreductase | 2 H+ + 5-10-Methylenetetrahydrofolate + Reducedferredoxin -> 5-Methyltetrahydrofolate + Oxidizedferredoxin | cytosol | 1.5.7.1 | - | -
Nitrogen:(NAD) oxidoreductase (N2O-forming) | H2O + NAD + N2 -> NADH + H+ + Nitrous oxide | cytosol | 1.7.99.6 | - | -
dCMP deaminase (CMP) | NH3 + UMP -> H2O + CMP + H+ | cytosol | 3.5.4.12 | - | -
stearoyl-1-acylglycerol-3-phosphate O-acyltransferase | H+ + strcoa + 1-octadecanoyl-sn-glycerol 3-phosphate -> CoA + 1,2-dioctadecanoyl-sn-glycerol 3-phosphate | cytosol | 2.3.1.51 | - | -
13-methyl-3-oxo-tetra-decanoyl-ACP:NADP+ oxidoreductase | NADPH + H+ + 13-methyl-3-oxo-tetra-decanoyl-ACP <-> NADP + 13-methyl-3-hydroxy-tetra-decanoyl-ACP | cytosol | 1.1.1.0 | Mpt1_RS07270 and Mpt1_RS07275 | -
13-methyl-3-hydroxy-tetra-decanoyl-ACP hydro-lyase | 13-methyl-3-hydroxy-tetra-decanoyl-ACP -> H2O + 13-methyl-trans-tetra-dec-2-enoyl-ACP | cytosol | 4.2.1.0 | - | -
13-methyl-trans-tetra-dec-2-enoyl-ACP:NAD+ oxidoreductase (A-specific) | NADH + H+ + 13-methyl-trans-tetra-dec-2-enoyl-ACP -> NAD + 13-methyl-tetra-decanoyl-ACP | cytosol | 1.3.1.0 | - | -
13-methyl-tetra-decanoyl-ACP:malonyl-[acyl-carrier-protein] C-acyltransferase (decarboxylating) | Malonyl-acyl-carrierprotein- + 13-methyl-tetra-decanoyl-ACP -> CO2 + ACP + 15-methyl-3-oxo-hexa-decanoyl-ACP | cytosol | 2.3.1.0 | - | -
3-methylbutanoyl-CoA:[acyl-carrier-protein] transferase | Isovaleryl-CoA + ACP -> CoA + H+ + isovaleryl-ACP | cytosol | 2.3.1.0 | - | -
3-methylbutanoyl-ACP:malonyl-[acyl-carrier-protein] C-acyltransferase (decarboxylating) | Malonyl-acyl-carrierprotein- + isovaleryl-ACP -> CO2 + ACP + 5-methyl-3-oxo-hexanoyl-ACP | cytosol | 2.3.1.0 | - | -
2-methylbutanoyl-CoA:[acyl-carrier-protein] transferase | 2-Methylbutyryl-CoA + ACP -> CoA + H+ + 2-methylbutyryl-ACP | cytosol | 2.3.1.0 | - | -
4-methyl-3-oxo-hexanoyl-ACP:malonyl-[acyl-carrier-protein] C-acyltransferase (decarboxylating) | Malonyl-acyl-carrierprotein- + 2-methylbutyryl-ACP -> CO2 + ACP + 4-methyl-3-oxo-hexanoyl-ACP | cytosol | 2.3.1.0 | - | -
4-methyl-3-oxo-hexanoyl-ACP:NADP+ oxidoreductase | NADPH + H+ + 4-methyl-3-oxo-hexanoyl-ACP <-> NADP + 4-methyl-3-hydroxy-hexanoyl-ACP | cytosol | 1.1.1.0 | Mpt1_RS07270 and Mpt1_RS07275 | -
4-methyl-3-hydroxy-hexanoyl-ACP hydro-lyase | 4-methyl-3-hydroxy-hexanoyl-ACP -> H2O + 4-methyl-trans-hex-2-enoyl-ACP | cytosol | 4.2.1.0 | - | -
4-methyl-trans-hex-2-enoyl-ACP:NAD+ oxidoreductase (A-specific) | NADH + H+ + 4-methyl-trans-hex-2-enoyl-ACP -> NAD + 4-methyl-hexanoyl-ACP | cytosol | 1.3.1.0 | - | -
4-methyl-hexanoyl-ACP:malonyl-[acyl-carrier-protein] C-acyltransferase (decarboxylating) | Malonyl-acyl-carrierprotein- + 4-methyl-hexanoyl-ACP -> CO2 + ACP + 6-methyl-3-oxo-octanoyl-ACP | cytosol | 2.3.1.0 | - | -
6-methyl-3-oxo-octanoyl-ACP:NADP+ oxidoreductase | NADPH + H+ + 6-methyl-3-oxo-octanoyl-ACP <-> NADP + 6-methyl-3-hydroxy-octanoyl-ACP | cytosol | 1.1.1.0 | Mpt1_RS07270 and Mpt1_RS07275 | -
6-methyl-3-hydroxy-octanoyl-ACP hydro-lyase | 6-methyl-3-hydroxy-octanoyl-ACP -> H2O + 6-methyl-trans-oct-2-enoyl-ACP | cytosol | 4.2.1.0 | - | -
6-methyl-trans-oct-2-enoyl-ACP:NAD+ oxidoreductase (A-specific) | NADH + H+ + 6-methyl-trans-oct-2-enoyl-ACP -> NAD + 6-methyl-octanoyl-ACP | cytosol | 1.3.1.0 | - | -
6-methyl-octanoyl-ACP:malonyl-[acyl-carrier-protein] C-acyltransferase (decarboxylating) | Malonyl-acyl-carrierprotein- + 6-methyl-octanoyl-ACP -> CO2 + ACP + 8-methyl-3-oxo-decanoyl-ACP | cytosol | 2.3.1.0 | - | -
8-methyl-3-oxo-decanoyl-ACP:NADP+ oxidoreductase | NADPH + H+ + 8-methyl-3-oxo-decanoyl-ACP <-> NADP + 8-methyl-3-hydroxy-decanoyl-ACP | cytosol | 1.1.1.0 | Mpt1_RS07270 and Mpt1_RS07275 | -
8-methyl-3-hydroxy-decanoyl-ACP hydro-lyase | 8-methyl-3-hydroxy-decanoyl-ACP -> H2O + 8-methyl-trans-dec-2-enoyl-ACP | cytosol | 4.2.1.0 | - | -
8-methyl-trans-dec-2-enoyl-ACP:NAD+ oxidoreductase (A-specific) | NADH + H+ + 8-methyl-trans-dec-2-enoyl-ACP -> NAD + 8-methyl-decanoyl-ACP | cytosol | 1.3.1.0 | - | -
8-methyl-decanoyl-ACP:malonyl-[acyl-carrier-protein] C-acyltransferase (decarboxylating) | Malonyl-acyl-carrierprotein- + 8-methyl-decanoyl-ACP -> CO2 + ACP + 10-methyl-3-oxo-dodecanoyl-ACP | cytosol | 2.3.1.0 | - | -
10-methyl-3-oxo-dodecanoyl-ACP:NADP+ oxidoreductase | NADPH + H+ + 10-methyl-3-oxo-dodecanoyl-ACP <-> NADP + 10-methyl-3-hydroxy-dodecanoyl-ACP | cytosol | 1.1.1.0 | Mpt1_RS07270 and Mpt1_RS07275 | -
10-methyl-3-hydroxy-dodecanoyl-ACP hydro-lyase | 10-methyl-3-hydroxy-dodecanoyl-ACP -> H2O + 10-methyl-trans-dodec-2-enoyl-ACP | cytosol | 4.2.1.0 | - | -
10-methyl-trans-dodec-2-enoyl-ACP:NAD+ oxidoreductase (A-specific) | NADH + H+ + 10-methyl-trans-dodec-2-enoyl-ACP -> NAD + 10-methyl-dodecanoyl-ACP | cytosol | 1.3.1.0 | - | -
10-methyl-dodecanoyl-ACP:malonyl-[acyl-carrier-protein] C-acyltransferase (decarboxylating) | Malonyl-acyl-carrierprotein- + 10-methyl-dodecanoyl-ACP -> CO2 + ACP + 12-methyl-3-oxo-tetra-decanoyl-ACP | cytosol | 2.3.1.0 | - | -
12-methyl-3-oxo-tetra-decanoyl-ACP:NADP+ oxidoreductase | NADPH + H+ + 12-methyl-3-oxo-tetra-decanoyl-ACP <-> NADP + 12-methyl-3-hydroxy-tetra-decanoyl-ACP | cytosol | 1.1.1.0 | Mpt1_RS07270 and Mpt1_RS07275 | -
12-methyl-3-hydroxy-tetra-decanoyl-ACP hydro-lyase | 12-methyl-3-hydroxy-tetra-decanoyl-ACP -> H2O + 12-methyl-trans-tetra-dec-2-enoyl-ACP | cytosol | 4.2.1.0 | - | -
12-methyl-trans-tetra-dec-2-enoyl-ACP:NAD+ oxidoreductase (A-specific) | NADH + H+ + 12-methyl-trans-tetra-dec-2-enoyl-ACP -> NAD + 12-methyl-tetra-decanoyl-ACP | cytosol | 1.3.1.0 | - | -
12-methyl-tetra-decanoyl-ACP:malonyl-[acyl-carrier-protein] C-acyltransferase (decarboxylating) | Malonyl-acyl-carrierprotein- + 12-methyl-tetra-decanoyl-ACP -> CO2 + ACP + 14-methyl-3-oxo-hexa-decanoyl-ACP | cytosol | 2.3.1.0 | - | -
14-methyl-3-oxo-hexa-decanoyl-ACP:NADP+ oxidoreductase | NADPH + H+ + 14-methyl-3-oxo-hexa-decanoyl-ACP <-> NADP + 14-methyl-3-hydroxy-hexa-decanoyl-ACP | cytosol | 1.1.1.0 | Mpt1_RS07270 and Mpt1_RS07275 | -
14-methyl-3-hydroxy-hexa-decanoyl-ACP hydro-lyase | 14-methyl-3-hydroxy-hexa-decanoyl-ACP -> H2O + 14-methyl-trans-hexa-dec-2-enoyl-ACP | cytosol | 4.2.1.0 | - | -
14-methyl-trans-hexa-dec-2-enoyl-ACP:NAD+ oxidoreductase (A-specific) | NADH + H+ + 14-methyl-trans-hexa-dec-2-enoyl-ACP -> NAD + 14-methyl-hexa-decanoyl-ACP | cytosol | 1.3.1.0 | - | -
14-methyl-hexa-decanoyl-ACP:[acyl-carrier-protein] transferase | CoA + 2 H+ + 14-methyl-hexa-decanoyl-ACP -> fa12coa + ACP | cytosol | 2.3.1.0 | - | -
5-methyl-3-oxo-hexanoyl-ACP:NADP+ oxidoreductase | NADPH + H+ + 5-methyl-3-oxo-hexanoyl-ACP <-> NADP + 5-methyl-3-hydroxy-hexanoyl-ACP | cytosol | 1.1.1.0 | Mpt1_RS07270 and Mpt1_RS07275 | -
5-methyl-3-hydroxy-hexanoyl-ACP hydro-lyase | 5-methyl-3-hydroxy-hexanoyl-ACP -> H2O + 5-methyl-trans-hex-2-enoyl-ACP | cytosol | 4.2.1.0 | - | -
5-methyl-trans-hex-2-enoyl-ACP:NAD+ oxidoreductase (A-specific) | NADH + H+ + 5-methyl-trans-hex-2-enoyl-ACP -> NAD + 5-methyl-hexanoyl-ACP | cytosol | 1.3.1.0 | - | -
5-methyl-hexanoyl-ACP:malonyl-[acyl-carrier-protein] C-acyltransferase (decarboxylating) | Malonyl-acyl-carrierprotein- + 5-methyl-hexanoyl-ACP -> CO2 + ACP + 7-methyl-3-oxo-octanoyl-ACP | cytosol | 2.3.1.0 | - | -
7-methyl-3-oxo-octanoyl-ACP:NADP+ oxidoreductase | NADPH + H+ + 7-methyl-3-oxo-octanoyl-ACP <-> NADP + 7-methyl-3-hydroxy-octanoyl-ACP | cytosol | 1.1.1.0 | Mpt1_RS07270 and Mpt1_RS07275 | -
7-methyl-3-hydroxy-octanoyl-ACP hydro-lyase | 7-methyl-3-hydroxy-octanoyl-ACP -> H2O + 7-methyl-trans-oct-2-enoyl-ACP | cytosol | 4.2.1.0 | - | -
7-methyl-trans-oct-2-enoyl-ACP:NAD+ oxidoreductase (A-specific) | NADH + H+ + 7-methyl-trans-oct-2-enoyl-ACP -> NAD + 7-methyl-octanoyl-ACP | cytosol | 1.3.1.0 | - | -
7-methyl-octanoyl-ACP:malonyl-[acyl-carrier-protein] C-acyltransferase (decarboxylating) | Malonyl-acyl-carrierprotein- + 7-methyl-octanoyl-ACP -> CO2 + ACP + 9-methyl-3-oxo-decanoyl-ACP | cytosol | 2.3.1.0 | - | -
9-methyl-3-oxo-decanoyl-ACP:NADP+ oxidoreductase | NADPH + H+ + 9-methyl-3-oxo-decanoyl-ACP <-> NADP + 9-methyl-3-hydroxy-decanoyl-ACP | cytosol | 1.1.1.0 | Mpt1_RS07270 and Mpt1_RS07275 | -
9-methyl-3-hydroxy-decanoyl-ACP hydro-lyase | 9-methyl-3-hydroxy-decanoyl-ACP -> H2O + 9-methyl-trans-dec-2-enoyl-ACP | cytosol | 4.2.1.0 | - | -
9-methyl-trans-dec-2-enoyl-ACP:NAD+ oxidoreductase (A-specific) | NADH + H+ + 9-methyl-trans-dec-2-enoyl-ACP -> NAD + 9-methyl-decanoyl-ACP | cytosol | 1.3.1.0 | - | -
9-methyl-decanoyl-ACP:malonyl-[acyl-carrier-protein] C-acyltransferase (decarboxylating) | Malonyl-acyl-carrierprotein- + 9-methyl-decanoyl-ACP -> CO2 + ACP + 11-methyl-3-oxo-dodecanoyl-ACP | cytosol | 2.3.1.0 | - | -
11-methyl-3-oxo-dodecanoyl-ACP:NADP+ oxidoreductase | NADPH + H+ + 11-methyl-3-oxo-dodecanoyl-ACP <-> NADP + 11-methyl-3-hydroxy-dodecanoyl-ACP | cytosol | 1.1.1.0 | Mpt1_RS07270 and Mpt1_RS07275 | -
11-methyl-3-hydroxy-dodecanoyl-ACP hydro-lyase | 11-methyl-3-hydroxy-dodecanoyl-ACP -> H2O + 11-methyl-trans-dodec-2-enoyl-ACP | cytosol | 4.2.1.0 | - | -
11-methyl-trans-dodec-2-enoyl-ACP:NAD+ oxidoreductase (A-specific) | NADH + H+ + 11-methyl-trans-dodec-2-enoyl-ACP -> NAD + 11-methyl-dodecanoyl-ACP | cytosol | 1.3.1.0 | - | -
11-methyl-dodecanoyl-ACP:malonyl-[acyl-carrier-protein] C-acyltransferase (decarboxylating) | Malonyl-acyl-carrierprotein- + 11-methyl-dodecanoyl-ACP -> CO2 + ACP + 13-methyl-3-oxo-tetra-decanoyl-ACP | cytosol | 2.3.1.0 | - | -
15-methyl-3-oxo-hexa-decanoyl-ACP:NADP+ oxidoreductase | NADPH + H+ + 15-methyl-3-oxo-hexa-decanoyl-ACP <-> NADP + 15-methyl-3-hydroxy-hexa-decanoyl-ACP | cytosol | 1.1.1.0 | Mpt1_RS07270 and Mpt1_RS07275 | -
15-methyl-3-hydroxy-hexa-decanoyl-ACP hydro-lyase | 15-methyl-3-hydroxy-hexa-decanoyl-ACP -> H2O + 15-methyl-trans-hexa-dec-2-enoyl-ACP | cytosol | 4.2.1.0 | - | -
15-methyl-trans-hexa-dec-2-enoyl-ACP:NAD+ oxidoreductase (A-specific) | NADH + H+ + 15-methyl-trans-hexa-dec-2-enoyl-ACP -> NAD + 15-methyl-hexa-decanoyl-ACP | cytosol | 1.3.1.0 | - | -
15-methyl-hexa-decanoyl-ACP:[acyl-carrier-protein] transferase | CoA + 2 H+ + 15-methyl-hexa-decanoyl-ACP -> fa11coa + ACP | cytosol | 2.3.1.0 | - | -

Genes: Mpt1_RS02720, acnA, gyrA, gyrB, dnaG, smc, map, Mpt1_RS00485, Mpt1_RS01980, cls, Mpt1_RS05870, Mpt1_RS07270, Mpt1_RS07275, Mpt1_RS00640, Mpt1_RS03805, Mpt1_RS03790, Mpt1_RS03795, purE, thiC, Mpt1_RS01085, Mpt1_RS06645, ileS, pheT, pheS, serS, Mpt1_RS04575, aspS, Mpt1_RS05305, metG, Mpt1_RS03050, cysS, Mpt1_RS04670, Mpt1_RS01545, hisS, Mpt1_RS03445, Mpt1_RS00700, leuS, argS, gatB, Mpt1_RS00370, Mpt1_RS00845, Mpt1_RS00445, Mpt1_RS03275, Mpt1_RS06480, ilvC, ilvB, trxA